A KEGG organism pathway
Organism: Gambusia affinis (western mosquitofish) (Eukaryotes > Animals > Fishes > other Teleostei)
Derived from the reference map by orthology, which does not show that the pathway is active here.

Reaction sequence 1
1) GTP => Formamidopyrimidine nucleoside triphosphate. GTP + H2O <=> Formamidopyrimidine nucleoside triphosphate (R00428, EC 3.5.4.16). Catalysed by GTP cyclohydrolase IA: gch2 (122823811), gch1 (122845237).
2) Formamidopyrimidine nucleoside triphosphate => 2,5-Diaminopyrimidine nucleoside triphosphate. Formamidopyrimidine nucleoside triphosphate + H2O <=> 2,5-Diaminopyrimidine nucleoside triphosphate + Formate (R05046, EC 3.5.4.16). Catalysed by GTP cyclohydrolase IA: gch2, gch1.
3) 2,5-Diaminopyrimidine nucleoside triphosphate <=> 2,5-Diamino-6-(5'-triphosphoryl-3',4'-trihydroxy-2'-oxopentyl)-amino-4-oxopyrimidine (R05048, EC 3.5.4.16). Catalysed by GTP cyclohydrolase IA: gch2, gch1.
4) 2,5-Diamino-6-(5'-triphosphoryl-3',4'-trihydroxy-2'-oxopentyl)-amino-4-oxopyrimidine => 7,8-Dihydroneopterin 3'-triphosphate. 7,8-Dihydroneopterin 3'-triphosphate + H2O <=> 2,5-Diamino-6-(5'-triphosphoryl-3',4'-trihydroxy-2'-oxopentyl)-amino-4-oxopyrimidine (R04639, EC 3.5.4.16). Catalysed by GTP cyclohydrolase IA: gch2, gch1.
5) 7,8-Dihydroneopterin 3'-triphosphate => 6-Pyruvoyltetrahydropterin. 7,8-Dihydroneopterin 3'-triphosphate <=> 6-Pyruvoyltetrahydropterin + Triphosphate (R04286, EC 4.2.3.12). Catalysed by 6-pyruvoyltetrahydropterin/6-carboxytetrahydropterin synthase: pts (122823159).
6) 6-Pyruvoyltetrahydropterin => Tetrahydrobiopterin. Tetrahydrobiopterin + 2 NADP+ <=> 6-Pyruvoyltetrahydropterin + 2 NADPH + 2 H+ (R08208, EC 1.1.1.153). Catalysed by sepiapterin reductase: spra (122819422).

Reaction sequence 2
1) GTP => (8S)-3',8-Cyclo-7,8-dihydroguanosine 5'-triphosphate. GTP + S-Adenosyl-L-methionine + Reduced acceptor <=> (8S)-3',8-Cyclo-7,8-dihydroguanosine 5'-triphosphate + 5'-Deoxyadenosine + L-Methionine + Acceptor (R09394, EC 4.1.99.22). Catalysed by GTP 3',8-cyclase / cyclic pyranopterin monophosphate synthase: mocs1 (122845621).
2) (8S)-3',8-Cyclo-7,8-dihydroguanosine 5'-triphosphate => Precursor Z. (8S)-3',8-Cyclo-7,8-dihydroguanosine 5'-triphosphate + H2O <=> Precursor Z + Diphosphate (R11372, EC 4.6.1.17). Catalysed by GTP 3',8-cyclase / cyclic pyranopterin monophosphate synthase: mocs1.
3) Precursor Z => Molybdopterin. Precursor Z + 2 Thiocarboxy-[sulfur-carrier protein] <=> Molybdopterin + 2 Sulfur-carrier protein (R09395, EC 2.8.1.12). Catalysed by molybdopterin synthase catalytic subunit: 122847091.
4) Molybdopterin => Adenylated molybdopterin. ATP + Molybdopterin <=> Diphosphate + Adenylated molybdopterin (R09726, EC 2.7.7.75). Catalysed by gephyrin: gphna (122845730), gphnb (122825713).
5) Adenylated molybdopterin => Molybdoenzyme molybdenum cofactor. Adenylated molybdopterin + Molybdate <=> Molybdoenzyme molybdenum cofactor + AMP + H2O (R09735, EC 2.10.1.1). Catalysed by gephyrin: gphna, gphnb.

Reaction sequence 3 (genes listed for only part of it)
1) GTP => Formamidopyrimidine nucleoside triphosphate. Reaction R00428 (gch2, gch1), as in step 1 of reaction sequence 1.
2) Formamidopyrimidine nucleoside triphosphate => 2,5-Diaminopyrimidine nucleoside triphosphate. Reaction R05046 (gch2, gch1), as in step 2 of reaction sequence 1.
3) 2,5-Diaminopyrimidine nucleoside triphosphate => 2,5-Diamino-6-(5'-triphosphoryl-3',4'-trihydroxy-2'-oxopentyl)-amino-4-oxopyrimidine. Reaction R05048 (gch2, gch1), as in step 3 of reaction sequence 1.
4) 2,5-Diamino-6-(5'-triphosphoryl-3',4'-trihydroxy-2'-oxopentyl)-amino-4-oxopyrimidine => 7,8-Dihydroneopterin 3'-triphosphate. Reaction R04639 (gch2, gch1), as in step 4 of reaction sequence 1.
5) 7,8-Dihydroneopterin 3'-triphosphate => Dihydroneopterin phosphate. Reaction R04638. No gene is listed for this step.
6) Dihydroneopterin phosphate => 7,8-Dihydroneopterin. Reaction R04621. No gene is listed for this step.
* Alternative to steps 5-6: 7,8-Dihydroneopterin 3'-triphosphate => 7,8-Dihydroneopterin. 7,8-Dihydroneopterin 3'-triphosphate + 3 H2O <=> 7,8-Dihydroneopterin + 3 Orthophosphate (R04620, EC 3.1.3.1). Catalysed by alkaline phosphatase: alp3 (122832647), alpi.2 (122838388), alpi.1 (122838596), alpl (122834074).
7) 7,8-Dihydroneopterin => 6-(Hydroxymethyl)-7,8-dihydropterin. Reaction R03504. No gene is listed for this step.
8) 6-(Hydroxymethyl)-7,8-dihydropterin => 6-Hydroxymethyl-7,8-dihydropterin diphosphate. Reaction R03503. No gene is listed for this step.
9) From the product of step 7: 6-(Hydroxymethyl)-7,8-dihydropterin => Dihydropteroate. Reaction R03066. No gene is listed for this step.
10) From the product of step 8: 6-Hydroxymethyl-7,8-dihydropterin diphosphate => Dihydropteroate. Reaction R03067. No gene is listed for this step.
11) Dihydropteroate => Dihydrofolate. ATP + Dihydropteroate + L-Glutamate <=> ADP + Orthophosphate + Dihydrofolate (R02237, EC 6.3.2.17). Catalysed by folylpolyglutamate synthase: fpgs (122819361).
12) Dihydrofolate <=> Tetrahydrofolate. Tetrahydrofolate + NAD+ <=> Dihydrofolate + NADH + H+ (R00936, EC 1.5.1.3). Catalysed by dihydrofolate reductase: dhfr (122828247), zgc:153031 (122835322). Alternatively: Tetrahydrofolate + NADP+ <=> Dihydrofolate + NADPH + H+ (R00939, EC 1.5.1.3). Catalysed by dihydrofolate reductase: dhfr, zgc:153031.

Further reactions
* 7,8-Dihydroneopterin 3'-triphosphate => 6-Carboxy-5,6,7,8-tetrahydropterin. 7,8-Dihydroneopterin 3'-triphosphate + H2O <=> 6-Carboxy-5,6,7,8-tetrahydropterin + Acetaldehyde + Triphosphate (R09959, EC 4.1.2.50). Catalysed by 6-pyruvoyltetrahydropterin/6-carboxytetrahydropterin synthase: pts.
* Dihydrofolate <=> Folate. Dihydrofolate + NAD+ <=> Folate + NADH + H+ (R02235, EC 1.5.1.3). Catalysed by dihydrofolate reductase: dhfr, zgc:153031.
* Folate => Tetrahydrofolate. Tetrahydrofolate + 2 NAD+ <=> Folate + 2 NADH + 2 H+ (R00937, EC 1.5.1.3). Catalysed by dihydrofolate reductase: dhfr, zgc:153031.
* Tetrahydrofolate <=> THF-L-glutamate. ATP + Tetrahydrofolate + L-Glutamate <=> ADP + Orthophosphate + THF-L-glutamate (R00942, EC 6.3.2.17). Catalysed by folylpolyglutamate synthase: fpgs.
* Folate => Tetrahydrofolate. Tetrahydrofolate + 2 NADP+ <=> Folate + 2 NADPH + 2 H+ (R00940, EC 1.5.1.3). Catalysed by dihydrofolate reductase: dhfr, zgc:153031.
* Dihydrofolate <=> Folate. Dihydrofolate + NADP+ <=> Folate + NADPH + H+ (R02236, EC 1.5.1.3). Catalysed by dihydrofolate reductase: dhfr, zgc:153031.
* 6-Pyruvoyltetrahydropterin => 6-Lactoyl-5,6,7,8-tetrahydropterin. 6-Lactoyl-5,6,7,8-tetrahydropterin + NADP+ <=> 6-Pyruvoyltetrahydropterin + NADPH + H+ (R04285, EC 1.1.1.184, 1.1.1.21). Catalysed by aldehyde reductase: 122826708; carbonyl reductase 1: cbr1 (122842620).
* 6-Lactoyl-5,6,7,8-tetrahydropterin => Tetrahydrobiopterin. Tetrahydrobiopterin + NADP+ <=> 6-Lactoyl-5,6,7,8-tetrahydropterin + NADPH + H+ (R01813, EC 1.1.1.153). Catalysed by sepiapterin reductase: spra.
* Tetrahydrobiopterin => 4a-Hydroxytetrahydrobiopterin. L-Phenylalanine + Tetrahydrobiopterin + Oxygen <=> L-Tyrosine + 4a-Hydroxytetrahydrobiopterin (R07211, EC 1.14.16.1). Catalysed by phenylalanine-4-hydroxylase: pah (122826241).
* 4a-Hydroxytetrahydrobiopterin => Dihydrobiopterin. 4a-Hydroxytetrahydrobiopterin <=> Dihydrobiopterin + H2O (R04734, EC 4.2.1.96). Catalysed by 4a-hydroxytetrahydrobiopterin dehydratase: pcbd1 (122842271), 122845266.
* Dihydrobiopterin <=> Tetrahydrobiopterin. Dihydrobiopterin + NADH + H+ <=> Tetrahydrobiopterin + NAD+ (R01793, EC 1.5.1.34). Catalysed by dihydropteridine reductase: qdpra (122836870).
* Tetrahydrobiopterin => 4a-Hydroxytetrahydrobiopterin. L-Tyrosine + Tetrahydrobiopterin + Oxygen <=> 3,4-Dihydroxy-L-phenylalanine + 4a-Hydroxytetrahydrobiopterin (R07212, EC 1.14.16.2). Catalysed by tyrosine 3-monooxygenase: th2 (122826240), th (122834999).
* Tetrahydrobiopterin => 4a-Hydroxytetrahydrobiopterin. L-Tryptophan + Tetrahydrobiopterin + Oxygen <=> 5-Hydroxy-L-tryptophan + 4a-Hydroxytetrahydrobiopterin (R07213, EC 1.14.16.4). Catalysed by tryptophan 5-monooxygenase: 122846231, tph1a (122835380), tph2 (122836199).
* Dihydrobiopterin <=> Tetrahydrobiopterin. Dihydrobiopterin + NADPH + H+ <=> Tetrahydrobiopterin + NADP+ (R01794, EC 1.5.1.34). Catalysed by dihydropteridine reductase: qdpra.
* 7,8-Dihydrobiopterin => Tetrahydrobiopterin. Tetrahydrobiopterin + NADP+ <=> 7,8-Dihydrobiopterin + NADPH + H+ (R11765, EC 1.5.1.3). Catalysed by dihydrofolate reductase: dhfr, zgc:153031.
* Sepiapterin => 7,8-Dihydrobiopterin. 7,8-Dihydrobiopterin + NADP+ <=> Sepiapterin + NADPH + H+ (R02975, EC 1.1.1.153, 1.1.1.184). Catalysed by sepiapterin reductase: spra; carbonyl reductase 1: cbr1.
* 6-Pyruvoyltetrahydropterin => 6-(1'-Hydroxy-2'-oxopropyl)-tetrahydropterin. 6-(1'-Hydroxy-2'-oxopropyl)-tetrahydropterin + NADP+ <=> 6-Pyruvoyltetrahydropterin + NADPH + H+ (R11763, EC 1.1.1.153). Catalysed by sepiapterin reductase: spra.
* 6-(1'-Hydroxy-2'-oxopropyl)-tetrahydropterin => Tetrahydrobiopterin. Tetrahydrobiopterin + NADP+ <=> 6-(1'-Hydroxy-2'-oxopropyl)-tetrahydropterin + NADPH + H+ (R11764, EC 1.1.1.21). Catalysed by aldehyde reductase: 122826708.
* Molybdoenzyme molybdenum cofactor => Thio-molybdenum cofactor. Molybdoenzyme molybdenum cofactor + L-Cysteine + Reduced acceptor + H+ <=> Thio-molybdenum cofactor + L-Alanine + H2O + Acceptor (R11583, EC 2.8.1.9). Catalysed by molybdenum cofactor sulfurtransferase: mocos (122842848).
* THF-polyglutamate <=> THF-polyglutamate. ATP + THF-polyglutamate(n) + L-Glutamate <=> ADP + Orthophosphate + THF-polyglutamate(n+1) (R04241, EC 6.3.2.17). Catalysed by folylpolyglutamate synthase: fpgs.
* THF-polyglutamate => Tetrahydrofolate. THF-polyglutamate + (n-1) H2O <=> Tetrahydrofolate + (n-1) L-Glutamate (R04242, EC 3.4.19.9). Catalysed by gamma-glutamyl hydrolase: ggh (122823937), gghl (122827478), zgc:171566 (122834265).

Compounds on the reference map, across all species
GTP; Tetrahydrofolate; 5-Phospho-alpha-D-ribose 1-diphosphate; 4-Hydroxybenzoate; Chorismate; Glycolaldehyde; Dihydrobiopterin; Tetrahydrobiopterin; Dihydrofolate; Folate; 4-Aminobenzoate; Sepiapterin; Dihydropteroate; 5,6,7,8-Tetrahydromethanopterin; 6-(Hydroxymethyl)-7,8-dihydropterin; 2,5-Diamino-6-(5-phospho-D-ribosylamino)pyrimidin-4(3H)-one; Pyrimidodiazepine; 7,8-Dihydrobiopterin; THF-polyglutamate; 6-Pyruvoyltetrahydropterin; 6-Lactoyl-5,6,7,8-tetrahydropterin; 6-Hydroxymethyl-7,8-dihydropterin diphosphate; 7,8-Dihydroneopterin; 7,8-Dihydroneopterin 3'-triphosphate; Formamidopyrimidine nucleoside triphosphate; 2,5-Diaminopyrimidine nucleoside triphosphate; Molybdopterin; Dihydroneopterin phosphate; Neopterin; 7,8-Dihydromethanopterin; 2,5-Diamino-6-(5'-triphosphoryl-3',4'-trihydroxy-2'-oxopentyl)-amino-4-oxopyrimidine; Biopterin; THF-L-glutamate; 4-Amino-4-deoxychorismate; 4a-Hydroxytetrahydrobiopterin; 7-Cyano-7-carbaguanine; 7-Aminomethyl-7-carbaguanine; Molybdoenzyme molybdenum cofactor; Precursor Z; Tetrahydrosarcinapterin; Adenylated molybdopterin; Guanylyl molybdenum cofactor; 6-Carboxy-5,6,7,8-tetrahydropterin; 7-Carboxy-7-carbaguanine; L-threo-Tetrahydrobiopterin; 4-(beta-D-Ribofuranosyl)aniline 5'-phosphate; N-[(7,8-Dihydropterin-6-yl)methyl]-4-(beta-D-ribofuranosyl)aniline 5'-phosphate; 7,8-Dihydroneopterin 2'-phosphate; 7,8-Dihydroneopterin 2',3'-cyclic phosphate; 5,6,7,8-Tetrahydromonapterin; 7,8-Dihydromonapterin; 7,8-Dihydroxanthopterin; 7,8-Dihydromonapterin 3'-triphosphate; 4-(beta-D-Ribofuranosyl)phenol 5'-phosphate; (8S)-3',8-Cyclo-7,8-dihydroguanosine 5'-triphosphate; Cytidylyl molybdenum cofactor; Thio-molybdenum cofactor; 6-(1'-Hydroxy-2'-oxopropyl)-tetrahydropterin

The pathway described above: Folate biosynthesis - Gambusia affinis (western mosquitofish)
KEGG pathway gaf00790
Class: Metabolism > Metabolism of cofactors and vitamins

Modules complete in this genome
* Tetrahydrobiopterin biosynthesis, GTP => BH4 (M00842)
* Molybdenum cofactor biosynthesis, GTP => molybdenum cofactor (M00880)

Related pathways
* Purine metabolism; Phenylalanine, tyrosine and tryptophan biosynthesis; One carbon pool by folate
